Organism: Prasinoderma coloniale
Source: MapMan bin assignment (PLAZA 5.0)

Genes assigned to this bin (1):
- PRCOL_00003578

MapMan bin: Cell cycle organisation > mitosis and meiosis > meiotic recombination > meiotic crossover > FIGL1-FLIP meiotic crossover regulator complex > ATPase component FIGL1
Identifier: 13.3.5.5.5.1
Parent bin: Cell cycle organisation > mitosis and meiosis > meiotic recombination > meiotic crossover > FIGL1-FLIP meiotic crossover regulator complex
